A KEGG organism pathway
Organism: Paucibacter sediminis (Prokaryotes > Bacteria > Betaproteobacteria > Roseateles)
Derived from the reference map by orthology, which does not show that the pathway is active here.
Only part of this genome's gene assignments is listed here.

## Reaction sequence 1 (genes listed for only part of it)
1) Acetyl-CoA + Oxaloacetate <=> Citrate. Reaction R00351.
2) Citrate <=> cis-Aconitate. Citrate <=> cis-Aconitate + H2O (R01325, EC 4.2.1.3). Catalysed by aconitate hydratase 2 / 2-methylisocitrate dehydratase: acnB (PFX98_18410); aconitate hydratase A / 2-methylisocitrate dehydratase: acnA (PFX98_22090).
3) cis-Aconitate <=> Isocitrate. Isocitrate <=> cis-Aconitate + H2O (R01900, EC 4.2.1.3). Catalysed by aconitate hydratase 2 / 2-methylisocitrate dehydratase: acnB; aconitate hydratase A / 2-methylisocitrate dehydratase: acnA.
4) Isocitrate => Glyoxylate. Isocitrate <=> Succinate + Glyoxylate (R00479, EC 4.1.3.1). Catalysed by isocitrate/methylisocitrate lyase: aceA (PFX98_19680).
5) Acetyl-CoA + Glyoxylate <=> (S)-Malate. (S)-Malate + CoA <=> Acetyl-CoA + H2O + Glyoxylate (R00472, EC 2.3.3.9). Catalysed by malate synthase: PFX98_05450.
6) (S)-Malate <=> Oxaloacetate. Reaction R00342.

## Further reactions
- Acetoacetyl-CoA => (R)-3-Hydroxybutanoyl-CoA. (R)-3-Hydroxybutanoyl-CoA + NADP+ <=> Acetoacetyl-CoA + NADPH + H+ (R01977, EC 1.1.1.36). Catalysed by acetoacetyl-CoA reductase: phbB (PFX98_24240).
- Propanoyl-CoA => (S)-Methylmalonyl-CoA. ATP + Propanoyl-CoA + HCO3- <=> ADP + Orthophosphate + (S)-Methylmalonyl-CoA (R01859, EC 6.4.1.3). Catalysed by propionyl-CoA carboxylase beta subunit: PFX98_18675.
- (R)-Methylmalonyl-CoA <=> Succinyl-CoA (R00833, EC 5.4.99.2). Catalysed by methylmalonyl-CoA mutase: scpA (PFX98_18660).
- Glycolate + Oxygen <=> Glyoxylate + Hydrogen peroxide (R00475, EC 1.1.3.15). Catalysed by glycolate dehydrogenase FAD-binding subunit: glcE (PFX98_09055); glycolate dehydrogenase iron-sulfur subunit: glcF (PFX98_09050).
- Glycine => Ammonia. Glycine + Tetrahydrofolate + NAD+ <=> 5,10-Methylenetetrahydrofolate + Ammonia + CO2 + NADH + H+ (R01221, EC 1.4.1.27). Catalysed by glycine cleavage system P protein (glycine dehydrogenase): gcvP (PFX98_19915); glycine cleavage system P protein (glycine dehydrogenase) subunit 1: gcvPA (PFX98_02940); glycine cleavage system T protein (aminomethyltransferase): gcvT (PFX98_19905); glycine cleavage system H protein: gcvH (PFX98_19910).
- Formate <=> CO2. Formate + NAD+ <=> H+ + CO2 + NADH (R00519, EC 1.17.1.9). Catalysed by formate dehydrogenase major subunit: fdhF (PFX98_04380).
- Glycolate => Glyoxylate. Glycolate + Acceptor <=> Glyoxylate + Reduced acceptor (R00476, EC 1.1.99.14). Catalysed by glycolate dehydrogenase FAD-binding subunit: glcE; glycolate dehydrogenase iron-sulfur subunit: glcF.
- 4-Hydroxy-2-oxoglutarate <=> Pyruvate + Glyoxylate (R00470, EC 4.1.3.42). Catalysed by 2-dehydro-3-deoxyphosphogluconate aldolase / (4S)-4-hydroxy-2-oxoglutarate aldolase: PFX98_19345.
- N-Formylderivatives => Formate. N-Formyl-L-glutamate + H2O <=> Formate + L-Glutamate (R00525, EC 3.5.1.68). Catalysed by N-formylglutamate deformylase: hutG (PFX98_14315).
- N-Formylderivatives => Formate. 10-Formyltetrahydrofolate + H2O <=> Formate + Tetrahydrofolate (R00944, EC 3.5.1.10). Catalysed by formyltetrahydrofolate deformylase: purU (PFX98_15020).
- N-Formylderivatives => Formate. L-Formylkynurenine + H2O <=> Formate + L-Kynurenine (R01959, EC 3.5.1.9). Catalysed by arylformamidase: kynB (PFX98_16445).
- meso-Tartaric acid <=> 2-Hydroxy-3-oxosuccinate. meso-Tartaric acid + NAD+ <=> 2-Hydroxy-3-oxosuccinate + NADH + H+ (R02545, EC 1.1.1.93). Catalysed by tartrate dehydrogenase/decarboxylase / D-malate dehydrogenase: PFX98_11925.
- (R,R)-Tartaric acid <=> 2-Hydroxy-3-oxosuccinate. (R,R)-Tartaric acid + NAD+ <=> 2-Hydroxy-3-oxosuccinate + NADH + H+ (R06180, EC 1.1.1.93). Catalysed by tartrate dehydrogenase/decarboxylase / D-malate dehydrogenase: PFX98_11925.

The pathway described above: Glyoxylate and dicarboxylate metabolism - Paucibacter sediminis
KEGG pathway pais00630
Class: Metabolism > Carbohydrate metabolism

## Modules complete in this genome
- Glyoxylate cycle (M00012)
